MapMan bin: Redox homeostasis > glutathione-based redox regulation > glutathione biosynthesis
Species: Carpinus fangiana
Database: MapMan bin assignment (PLAZA 5.0)
Identifier: 10.3.1
Parent bin: Redox homeostasis > glutathione-based redox regulation
Child terms with annotated genes: Redox homeostasis > glutathione-based redox regulation > glutathione biosynthesis > gamma-glutamyl:cysteine ligase (3); Redox homeostasis > glutathione-based redox regulation > glutathione biosynthesis > glutathione synthetase (GS) (2)

Redox homeostasis > glutathione-based redox regulation > glutathione biosynthesis > gamma-glutamyl:cysteine ligase (3):
- Cfa012177
- Cfa012179
- Cfa012180

Redox homeostasis > glutathione-based redox regulation > glutathione biosynthesis > glutathione synthetase (GS) (2):
Cfa006539, Cfa024552
